L-alanine biosynthesis II

Organism: Zea mays Ki3
Source: MaizeGDB_E2P2_Ki3 E2P2 pathway table (computationally predicted pathway/genome database)

Reaction steps:
1. pyruvate + L-glutamate <=> L-alanine + 2-oxoglutarate (EC 2.6.1.2; ALANINE-AMINOTRANSFERASE-RXN)
   enzyme: alanine transaminase, encoded by Zm00029ab028730, Zm00029ab050000, Zm00029ab112570, Zm00029ab121470, Zm00029ab231650, Zm00029ab231660, Zm00029ab312670, Zm00029ab329030, Zm00029ab342900, Zm00029ab462190

Genes (10): Zm00029ab028730, Zm00029ab050000, Zm00029ab112570, Zm00029ab121470, Zm00029ab231650, Zm00029ab231660, Zm00029ab312670, Zm00029ab329030, Zm00029ab342900, Zm00029ab462190

Identifier: ALANINE-SYN2-PWY
Pathway class: L-alanine Biosynthesis
Evidence in the reference record: experimental

Summary (from the reference record of this pathway):
Not much was known about alanine metabolism in plants until fairly recently. It has been shown that alanine is produced in large amounts and becomes one of the most abundant amino acids in plant roots under hypoxic conditions, and that alanine concentration decreases after the plants were returned to normal oxygen conditions. It is hypothesized that during hypoxia, alanine production maybe an effective mechanism used by plants to conserve nitrogen and carbon atoms that otherwise would be lost by anaerobic fermentation. Upon return to normal oxygen conditions, alanine degradation releases the stored nitrogen and carbon pools. alanine:oxoglutarate aminotransferase (AOAT) catalyzes a reversible reaction that is involved in both biosynthesis and degradation of alanine. The Arabidopsis genome has a gene family of four AOAT genes. Two of them, AOAT1 and AOAT2 (GGAT1 and GGAT2, respectively) were shown, by in vitro assay using recombinant proteins, have four aminotransferase activities, namely glutamate:glyoxylate aminotransferase, alanine:glyoxylate aminotransferase, glutamate:pyruvate aminotransferase and AOAT. The two recombinant proteins exhibited very similar Km values towards amino acid substrates glutamate and alanine, as well as the oxoacid substrates glyoxylate, pyruvate and 2-oxoglutarate. Among the four enzyme activities, glutamate:glyoxylate aminotransferase and alanine:glyoxylate aminotransferase activities were most drastically reduced in the AOAT1 knock-out plants indicating AOAT1 is primarily involved in photorespiration. In agreement with this, the enzyme is located in peroxisomes. AOAT3 (AlaAT2) is predicted located in the mitochondrion. AOAT4 (AlaAT1) is located in the cytosol. Expression of these genes is induced under hypoxic conditions. Comparison of the AOAT4 knock-out mutants with wild type plants for alanine concentration changes over hypoxic stress and the subsequent recovery indicated that AOAT4 is primarily involved in alanine breakdown during recovery from low oxygen stress. Alanine biosynthesis under hypoxia does not require AOAT4 activity. The in vivo role of AOAT2 and AOAT3 is not clear. And it is not clear which AOAT contributes to alanine biosynthesis.
